Organism: Halorubrum hochstenium ATCC 700873. Proteins placed by automatic annotation (unreviewed entries).

Sub-pathway: NAD(+) from deamido-NAD(+) (ammonia route)
Step 1 of 1: NAD(+) synthase (EC 6.3.1.5). Genes: C467_12143 (M0F4I6), nadE (C467_05759, M0FDJ9)
  deamido-NAD(+) + NH4(+) + ATP = AMP + diphosphate + NAD(+) + H(+) [RHEA:21188]

Sub-pathway: NAD(+) from nicotinamide D-ribonucleotide
Step 1 of 1: nicotinamide-nucleotide adenylyltransferase (EC 2.7.7.1). Genes: C467_13128 (M0F2U7)
  beta-nicotinamide D-ribonucleotide + ATP + H(+) = diphosphate + NAD(+) [RHEA:21360]

Sub-pathway: quinolinate from L-kynurenine
Step 2 of 3: kynureninase (EC 3.7.1.3). Genes: C467_05167 (M0FJ38)
  3-hydroxy-L-kynurenine + H2O = 3-hydroxyanthranilate + L-alanine + H(+) [RHEA:25143]
  L-kynurenine + H2O = anthranilate + L-alanine + H(+) [RHEA:16813]

Sub-pathway: quinolinate from iminoaspartate
Step 1 of 1: quinolinate synthase (EC 2.5.1.72). Genes: nadA (C467_07100, M0FAW8)
  iminosuccinate + dihydroxyacetone phosphate = quinolinate + phosphate + 2 H2O + H(+) [RHEA:25888]

Sub-pathway: nicotinate D-ribonucleotide from quinolinate
Step 1 of 1: nicotinate-nucleotide diphosphorylase (carboxylating) (EC 2.4.2.19). Genes: C467_07110 (M0FCV9)
  nicotinate beta-D-ribonucleotide + CO2 + diphosphate = quinolinate + 5-phospho-alpha-D-ribose 1-diphosphate + 2 H(+) [RHEA:12733]

Not placed at a step:
Other members. Genes: C467_07105 (M0FD57)

Pathway: NAD(+) biosynthesis (cofactor biosynthesis) in Halorubrum hochstenium ATCC 700873.
